Triacylglycerol degradation in Acanthaster planci

Class: Glycerolipid metabolism. Proteins placed by automatic annotation (unreviewed entries).

Member: triacylglycerol lipase (EC 3.1.1.3); hormone-sensitive lipase (EC 3.1.1.79). Genes: LOC110988815 (A0A8B7ZS23)
  a triacylglycerol + H2O = a diacylglycerol + a fatty acid + H(+) [RHEA:12044]
  1-(9Z-octadecenoyl)-glycerol + H2O = glycerol + (9Z)-octadecenoate + H(+) [RHEA:38487]
  1,2,3-tri-(9Z-octadecenoyl)-glycerol + H2O = di-(9Z)-octadecenoylglycerol + (9Z)-octadecenoate + H(+) [RHEA:38575]
  1,2-di-(9Z-octadecenoyl)-glycerol + (9Z)-octadecenoate + H(+) = 1,2,3-tri-(9Z-octadecenoyl)-glycerol + H2O [RHEA:38379]
  2-(9Z-octadecenoyl)-glycerol + H2O = glycerol + (9Z)-octadecenoate + H(+) [RHEA:38491]
  2-(5Z,8Z,11Z,14Z-eicosatetraenoyl)-glycerol + H2O = glycerol + (5Z,8Z,11Z,14Z)-eicosatetraenoate + H(+) [RHEA:26132]
  1,2-di-(9Z-octadecenoyl)-glycerol + H2O = (9Z-octadecenoyl)-glycerol + (9Z)-octadecenoate + H(+) [RHEA:38455]
  a diacylglycerol + H2O = a monoacylglycerol + a fatty acid + H(+) [RHEA:32731]
  1,2-di-(9Z-octadecenoyl)-sn-glycerol + H2O = (9Z-octadecenoyl)-glycerol + (9Z)-octadecenoate + H(+) [RHEA:39935]
  all-trans-retinyl hexadecanoate + H2O = all-trans-retinol + hexadecanoate + H(+) [RHEA:13933]
  cholesteryl (9Z-octadecenoate) + H2O = cholesterol + (9Z)-octadecenoate + H(+) [RHEA:33875]
  2,3-di-(9Z)-octadecenoyl-sn-glycerol + H2O = 2-(9Z-octadecenoyl)-glycerol + (9Z)-octadecenoate + H(+) [RHEA:38383]
  1,2-di-(9Z-octadecenoyl)-glycerol + H2O = 2-(9Z-octadecenoyl)-glycerol + (9Z)-octadecenoate + H(+) [RHEA:38659]
  1-O-hexadecyl-2-acetyl-sn-glycerol + H2O = 1-O-hexadecyl-sn-glycerol + acetate + H(+) [RHEA:38563]
  1,3-di-(9Z-octadecenoyl)-glycerol + H2O = 1-(9Z-octadecenoyl)-glycerol + (9Z)-octadecenoate + H(+) [RHEA:39939]
  a monoacylglycerol + H2O = glycerol + a fatty acid + H(+) [RHEA:15245]
